One subsystem of EMBL GEMs Methylobacter luteus IMV B 3098, a genome-scale metabolic model of Methylobacter luteus IMV B 3098: 12 reactions and 17 genes.
The model file names no subsystems; reactions are grouped by the subsystem or pathway that their identifiers have in BiGG, VMH, KEGG or MetaCyc, so a group may be only a fragment of its pathway.

- Cys-Gly + H2O => L-Cysteine + Glycine in the cytosol. Alanyl aminopeptidase (cys-gly) (EC 3.4.13.18), encoded by WP_027158960.1 or WP_027159205.1.
- O-Acetyl-L-serine + Reduced thioredoxin + Thiosulfate <=> Acetate + L-Cysteine + H+ + Sulfite + Oxidized thioredoxin in the cytosol. Cysteine synthase  Thiosulfate (EC 2.5.1.47, 2.5.1.49, 4.2.99.8), encoded by WP_027158216.1.
- L-Cysteine + H2O => Hydrogen sulfide + Ammonium + Pyruvate in the cytosol. Cysteine Desulfhydrase (EC 4.4.1.8), encoded by WP_027156884.1 or WP_027157766.1.
- O-Acetyl-L-serine + Hydrogen sulfide => Acetate + L-Cysteine + H+ in the cytosol. Cysteine synthase (EC 2.5.1.65), encoded by WP_027156869.1 or WP_027158216.1.
- O-Acetyl-L-serine + Hydrogen sulfide => Acetate + L-Cysteine in the cytosol. Cysteine synthase (EC 2.5.1.47, 2.5.1.65), encoded by WP_027158216.1.
- ATP + GTP + H2O + Sulfate => Adenosine 5'-phosphosulfate + GDP + Phosphate + Diphosphate in the cytosol. Sulfate adenyltransferase (EC 2.7.7.4), encoded by WP_027159766.1.
- Adenosine 5'-phosphosulfate + ATP => ADP + H+ + 3'-Phosphoadenylyl sulfate in the cytosol. Adenylyl-sulfate kinase (EC 2.7.1.25), encoded by WP_027157391.1 or WP_036243086.1.
- 3'-Phosphoadenylyl sulfate + Reduced thioredoxin => 2 H+ + Adenosine 3',5'-bisphosphate + Sulfite + Oxidized thioredoxin in the cytosol. Phosphoadenylyl-sulfate reductase (thioredoxin) (EC 1.8.4.8), encoded by WP_027156978.1 or WP_027158660.1.
- H2O + Adenosine 3',5'-bisphosphate => AMP + Phosphate in the cytosol. 3',5'-bisphosphate nucleotidase (EC 3.1.3.7), no gene assigned.
- Glutaredoxin (reduced) + 3'-Phosphoadenylyl sulfate => Glutaredoxin (oxidized) + 2 H+ + Adenosine 3',5'-bisphosphate + Sulfite in the cytosol. Phosphoadenylyl-sulfate reductase (glutaredoxin) (EC 1.8.4.8), encoded by WP_027156886.1 or WP_027158301.1.
- Acetyl-CoA + L-Serine <=> O-Acetyl-L-serine + CoA in the cytosol. Serine O-acetyltransferase (EC 2.3.1.30), encoded by WP_027157025.1 or WP_027159395.1 or WP_027160193.1 or WP_051300218.1.
- O-Acetyl-L-serine + Thiosulfate => Acetate + S-Sulfo-L-cysteine in the cytosol. O-acetyl-L-serine sulfhydrylase (EC 2.5.1.47), encoded by WP_027158216.1.

Subsystem: Cysteine Metabolism